# Purine metabolism - Olivibacter sp. LS-1
KEGG pathway oli00230
Organism: Olivibacter sp. LS-1 (Prokaryotes > Bacteria > Bacteroidota > Olivibacter)
The steps and any description are KEGG's general ones. This genome's genes are matched to them by orthology.
Class: Metabolism > Nucleotide metabolism

## De novo purine biosynthesis, PRPP + glutamine => IMP (module M00048, complete in this genome)
Step 1: 5-Phospho-alpha-D-ribose 1-diphosphate + L-Glutamine => 5-Phosphoribosylamine. 5-Phosphoribosylamine + Diphosphate + L-Glutamate <=> L-Glutamine + 5-Phospho-alpha-D-ribose 1-diphosphate + H2O (R01072, EC 2.4.2.14). Catalysed by amidophosphoribosyltransferase: FKG96_08100.
Step 2: 5-Phosphoribosylamine => 5'-Phosphoribosylglycinamide. ATP + 5-Phosphoribosylamine + Glycine <=> ADP + Orthophosphate + 5'-Phosphoribosylglycinamide (R04144, EC 6.3.4.13). Catalysed by phosphoribosylamine---glycine ligase: purD (FKG96_04435).
Step 3: 5'-Phosphoribosylglycinamide => 5'-Phosphoribosyl-N-formylglycinamide. 10-Formyltetrahydrofolate + 5'-Phosphoribosylglycinamide <=> Tetrahydrofolate + 5'-Phosphoribosyl-N-formylglycinamide (R04325, EC 2.1.2.2). Catalysed by phosphoribosylglycinamide formyltransferase 1: purN (FKG96_08925).
Step 4: 5'-Phosphoribosyl-N-formylglycinamide => 2-(Formamido)-N1-(5'-phosphoribosyl)acetamidine. ATP + 5'-Phosphoribosyl-N-formylglycinamide + L-Glutamine + H2O <=> ADP + Orthophosphate + 2-(Formamido)-N1-(5'-phosphoribosyl)acetamidine + L-Glutamate (R04463, EC 6.3.5.3). Catalysed by phosphoribosylformylglycinamidine synthase: purL (FKG96_16475).
Step 5: 2-(Formamido)-N1-(5'-phosphoribosyl)acetamidine => Aminoimidazole ribotide. ATP + 2-(Formamido)-N1-(5'-phosphoribosyl)acetamidine <=> ADP + Orthophosphate + Aminoimidazole ribotide (R04208, EC 6.3.3.1). Catalysed by phosphoribosylformylglycinamidine cyclo-ligase: FKG96_17065.
Step 6: Aminoimidazole ribotide => 5-Carboxyamino-1-(5-phospho-D-ribosyl)imidazole. ATP + Aminoimidazole ribotide + HCO3- <=> ADP + Orthophosphate + 5-Carboxyamino-1-(5-phospho-D-ribosyl)imidazole (R07404, EC 6.3.4.18). Catalysed by 5-(carboxyamino)imidazole ribonucleotide synthase: FKG96_13700.
Step 7: 5-Carboxyamino-1-(5-phospho-D-ribosyl)imidazole <=> 1-(5-Phospho-D-ribosyl)-5-amino-4-imidazolecarboxylate (R07405, EC 5.4.99.18). Catalysed by 5-(carboxyamino)imidazole ribonucleotide mutase: purE (FKG96_13695).
Step 8: 1-(5-Phospho-D-ribosyl)-5-amino-4-imidazolecarboxylate <=> 1-(5'-Phosphoribosyl)-5-amino-4-(N-succinocarboxamide)-imidazole. ATP + 1-(5-Phospho-D-ribosyl)-5-amino-4-imidazolecarboxylate + L-Aspartate <=> ADP + Orthophosphate + 1-(5'-Phosphoribosyl)-5-amino-4-(N-succinocarboxamide)-imidazole (R04591, EC 6.3.2.6). Catalysed by phosphoribosylaminoimidazole-succinocarboxamide synthase: FKG96_09700.
Step 9: 1-(5'-Phosphoribosyl)-5-amino-4-(N-succinocarboxamide)-imidazole <=> 1-(5'-Phosphoribosyl)-5-amino-4-imidazolecarboxamide. 1-(5'-Phosphoribosyl)-5-amino-4-(N-succinocarboxamide)-imidazole <=> Fumarate + 1-(5'-Phosphoribosyl)-5-amino-4-imidazolecarboxamide (R04559, EC 4.3.2.2). Catalysed by adenylosuccinate lyase: purB (FKG96_15340).
Step 10: 1-(5'-Phosphoribosyl)-5-amino-4-imidazolecarboxamide => 1-(5'-Phosphoribosyl)-5-formamido-4-imidazolecarboxamide. 10-Formyltetrahydrofolate + 1-(5'-Phosphoribosyl)-5-amino-4-imidazolecarboxamide <=> Tetrahydrofolate + 1-(5'-Phosphoribosyl)-5-formamido-4-imidazolecarboxamide (R04560, EC 2.1.2.3). Catalysed by phosphoribosylaminoimidazolecarboxamide formyltransferase / IMP cyclohydrolase: purH (FKG96_08915).
Step 11: 1-(5'-Phosphoribosyl)-5-formamido-4-imidazolecarboxamide <=> IMP. IMP + H2O <=> 1-(5'-Phosphoribosyl)-5-formamido-4-imidazolecarboxamide (R01127, EC 3.5.4.10). Catalysed by phosphoribosylaminoimidazolecarboxamide formyltransferase / IMP cyclohydrolase: purH.

## Guanine ribonucleotide biosynthesis, IMP => GDP,GTP (module M00050, complete in this genome)
Step 1: IMP => Xanthosine 5'-phosphate. IMP + NAD+ + H2O <=> Xanthosine 5'-phosphate + NADH + H+ (R01130, EC 1.1.1.205). Catalysed by IMP dehydrogenase: guaB (FKG96_15465).
Step 2: Xanthosine 5'-phosphate => GMP. ATP + Xanthosine 5'-phosphate + Ammonia <=> AMP + Diphosphate + GMP (R01230, EC 6.3.5.2). Catalysed by GMP synthase (glutamine-hydrolysing): guaA (FKG96_08225). Alternatively: ATP + Xanthosine 5'-phosphate + L-Glutamine + H2O <=> AMP + Diphosphate + GMP + L-Glutamate (R01231, EC 6.3.5.2). Catalysed by GMP synthase (glutamine-hydrolysing): guaA.
Step 3: GMP <=> GDP. ATP + GMP <=> ADP + GDP (R00332, EC 2.7.4.8). Catalysed by guanylate kinase: FKG96_04510.
Step 4: GDP <=> GTP. ATP + GDP <=> ADP + GTP (R00330, EC 2.7.4.6). Catalysed by nucleoside-diphosphate kinase: FKG96_03150.

## Adenine ribonucleotide biosynthesis, IMP => ADP,ATP (module M00049, complete in this genome)
Step 1: IMP => N6-(1,2-Dicarboxyethyl)-AMP. GTP + IMP + L-Aspartate <=> GDP + Orthophosphate + N6-(1,2-Dicarboxyethyl)-AMP (R01135, EC 6.3.4.4). Catalysed by adenylosuccinate synthase: FKG96_12770, FKG96_21425.
Step 2: N6-(1,2-Dicarboxyethyl)-AMP => AMP. N6-(1,2-Dicarboxyethyl)-AMP <=> Fumarate + AMP (R01083, EC 4.3.2.2). Catalysed by adenylosuccinate lyase: purB.
Step 3: AMP <=> ADP. ATP + AMP <=> 2 ADP (R00127, EC 2.7.4.3). Catalysed by adenylate kinase: FKG96_24310.
Step 4: ADP <=> ATP. ATP + NDP <=> ADP + Nucleoside triphosphate (R00331, EC 2.7.4.6). Catalysed by nucleoside-diphosphate kinase: FKG96_03150.

## Deoxyribonucleotide biosynthesis, ADP/GDP/CDP/UDP => dATP/dGTP/dCTP/dUTP (module M00053, complete in this genome)
Step 1: ADP => dADP. dADP + Thioredoxin disulfide + H2O <=> Thioredoxin + ADP (R02017, EC 1.17.4.1). Catalysed by ribonucleoside-diphosphate reductase alpha chain: nrdE (FKG96_11970), FKG96_25275; ribonucleoside-diphosphate reductase beta chain: nrdF (FKG96_11975), FKG96_25280.
Step 2: dADP <=> dATP. ATP + dADP <=> ADP + dATP (R01137, EC 2.7.4.6). Catalysed by nucleoside-diphosphate kinase: FKG96_03150.
Step 3: New starting compound: GDP => dGDP. dGDP + Thioredoxin disulfide + H2O <=> GDP + Thioredoxin (R02019, EC 1.17.4.1). Catalysed by ribonucleoside-diphosphate reductase alpha chain: nrdE, FKG96_25275; ribonucleoside-diphosphate reductase beta chain: nrdF, FKG96_25280.
Step 4: dGDP <=> dGTP. ATP + dGDP <=> ADP + dGTP (R01857, EC 2.7.4.6). Catalysed by nucleoside-diphosphate kinase: FKG96_03150.
Step 5: New starting compound: CDP => dCDP. dCDP + Thioredoxin disulfide + H2O <=> Thioredoxin + CDP (R02024, EC 1.17.4.1). Catalysed by ribonucleoside-diphosphate reductase alpha chain: nrdE, FKG96_25275; ribonucleoside-diphosphate reductase beta chain: nrdF, FKG96_25280.
Step 6: dCDP => dCTP. ATP + dCDP <=> ADP + dCTP (R02326, EC 2.7.4.6). Catalysed by nucleoside-diphosphate kinase: FKG96_03150.
Step 7: New starting compound: UDP => dUDP. dUDP + Thioredoxin disulfide + H2O <=> Thioredoxin + UDP (R02018, EC 1.17.4.1). Catalysed by ribonucleoside-diphosphate reductase alpha chain: nrdE, FKG96_25275; ribonucleoside-diphosphate reductase beta chain: nrdF, FKG96_25280.
Step 8: dUDP => dUTP. ATP + dUDP <=> ADP + dUTP (R02331, EC 2.7.4.6). Catalysed by nucleoside-diphosphate kinase: FKG96_03150.

## Guanine ribonucleotide degradation, GMP => Urate (module M00959, complete in this genome)
Step 1: GMP => Guanosine. GMP + H2O <=> Guanosine + Orthophosphate (R01227, EC 3.1.3.5). Catalysed by 5'-nucleotidase: FKG96_14830; 5'/3'-nucleotidase: surE (FKG96_14395), surE (FKG96_23455).
Step 2: Guanosine <=> Guanine. Guanosine + Orthophosphate <=> Guanine + alpha-D-Ribose 1-phosphate (R02147, EC 2.4.2.1). Catalysed by purine-nucleoside phosphorylase: FKG96_25320.
Step 3: Guanine => Xanthine. Guanine + H2O <=> Xanthine + Ammonia (R01676, EC 3.5.4.3). Catalysed by guanine deaminase: FKG96_13985.
Step 4: Xanthine => Urate. Xanthine + NAD+ + H2O <=> Urate + NADH + H+ (R02103, EC 1.17.1.4). Catalysed by xanthine dehydrogenase YagR molybdenum-binding subunit: FKG96_07705; xanthine dehydrogenase YagS FAD-binding subunit: FKG96_07700; xanthine dehydrogenase YagT iron-sulfur-binding subunit: FKG96_07695.

## Adenine ribonucleotide degradation, AMP => Urate (module M00958, partly present)
Step 1: AMP => IMP. Reaction R00181. No gene is listed for this step.
Step 2: IMP => Inosine. IMP + H2O <=> Inosine + Orthophosphate (R01126, EC 3.1.3.5). Catalysed by 5'-nucleotidase: FKG96_14830; 5'/3'-nucleotidase: surE.
Step 3: From the substrate of step 1: AMP => Adenosine. AMP + H2O <=> Adenosine + Orthophosphate (R00183, EC 3.1.3.5). Catalysed by 5'-nucleotidase: FKG96_14830; 5'/3'-nucleotidase: surE.
Step 4: Adenosine => Inosine. Reaction R01560. No gene is listed for this step.
Step 5: Inosine <=> Hypoxanthine. Inosine + Orthophosphate <=> Hypoxanthine + alpha-D-Ribose 1-phosphate (R01863, EC 2.4.2.1). Catalysed by purine-nucleoside phosphorylase: FKG96_25320.
Step 6: Hypoxanthine => Xanthine. Hypoxanthine + NAD+ + H2O <=> Xanthine + NADH + H+ (R01768, EC 1.17.1.4). Catalysed by xanthine dehydrogenase YagR molybdenum-binding subunit: FKG96_07705; xanthine dehydrogenase YagS FAD-binding subunit: FKG96_07700; xanthine dehydrogenase YagT iron-sulfur-binding subunit: FKG96_07695.
Step 7: Xanthine => Urate. Reaction R02103 (FKG96_07705, FKG96_07700, FKG96_07695), as in step 4 of module M00959.

## Further reactions
* D-Ribose 5-phosphate => 5-Phospho-alpha-D-ribose 1-diphosphate. ATP + D-Ribose 5-phosphate <=> AMP + 5-Phospho-alpha-D-ribose 1-diphosphate (R01049, EC 2.7.6.1). Catalysed by ribose-phosphate pyrophosphokinase: FKG96_23345.
* 1-(5'-Phosphoribosyl)-5-amino-4-imidazolecarboxamide <=> 5-Amino-4-imidazolecarboxyamide. 1-(5'-Phosphoribosyl)-5-amino-4-imidazolecarboxamide + Diphosphate <=> 5-Amino-4-imidazolecarboxyamide + 5-Phospho-alpha-D-ribose 1-diphosphate (R04378, EC 2.4.2.7). Catalysed by adenine phosphoribosyltransferase: FKG96_08270.
* AMP => Adenine. AMP + H2O <=> Adenine + D-Ribose 5-phosphate (R00182, EC 3.2.2.4). Catalysed by AMP nucleosidase: FKG96_12045.
* Hypoxanthine => IMP. IMP + Diphosphate <=> Hypoxanthine + 5-Phospho-alpha-D-ribose 1-diphosphate (R01132, EC 2.4.2.8). Catalysed by hypoxanthine phosphoribosyltransferase: hpt (FKG96_03780).
* Adenine <=> Deoxyadenosine. Deoxyadenosine + Orthophosphate <=> Adenine + 2-Deoxy-D-ribose 1-phosphate (R02557, EC 2.4.2.1). Catalysed by purine-nucleoside phosphorylase: FKG96_25320.
* Deoxyadenosine => dAMP. ATP + Deoxyadenosine <=> ADP + dAMP (R02089, EC 2.7.1.76). Catalysed by deoxyadenosine/deoxycytidine kinase: FKG96_15090.
* dAMP <=> dADP. ATP + dAMP <=> ADP + dADP (R01547, EC 2.7.4.3). Catalysed by adenylate kinase: FKG96_24310.
* dAMP <=> Deoxyadenosine. dAMP + H2O <=> Deoxyadenosine + Orthophosphate (R02088, EC 3.1.3.5). Catalysed by 5'-nucleotidase: FKG96_14830; 5'/3'-nucleotidase: surE.
* Deoxyinosine <=> Hypoxanthine. Deoxyinosine + Orthophosphate <=> Hypoxanthine + 2-Deoxy-D-ribose 1-phosphate (R02748, EC 2.4.2.1). Catalysed by purine-nucleoside phosphorylase: FKG96_25320.
* AMP <=> Adenine. AMP + Diphosphate <=> Adenine + 5-Phospho-alpha-D-ribose 1-diphosphate (R00190, EC 2.4.2.7). Catalysed by adenine phosphoribosyltransferase: FKG96_08270.
* Adenosine <=> Adenine. Adenosine + Orthophosphate <=> Adenine + alpha-D-Ribose 1-phosphate (R01561, EC 2.4.2.1). Catalysed by purine-nucleoside phosphorylase: FKG96_25320.
* Xanthine => Xanthosine 5'-phosphate. Xanthosine 5'-phosphate + Diphosphate <=> Xanthine + 5-Phospho-alpha-D-ribose 1-diphosphate (R02142, EC 2.4.2.8). Catalysed by hypoxanthine phosphoribosyltransferase: hpt.
* Xanthosine 5'-phosphate => Xanthosine. Xanthosine 5'-phosphate + H2O <=> Xanthosine + Orthophosphate (R02719, EC 3.1.3.5). Catalysed by 5'-nucleotidase: FKG96_14830; 5'/3'-nucleotidase: surE.
* Xanthosine <=> Xanthine. Xanthosine + Orthophosphate <=> Xanthine + alpha-D-Ribose 1-phosphate (R02297, EC 2.4.2.1). Catalysed by purine-nucleoside phosphorylase: FKG96_25320.
* ATP => 3',5'-Cyclic AMP. ATP <=> 3',5'-Cyclic AMP + Diphosphate (R00089, EC 4.6.1.1). Catalysed by adenylate cyclase: FKG96_08325, FKG96_18825.
* 3',5'-Cyclic AMP => AMP. 3',5'-Cyclic AMP + H2O <=> AMP (R00191, EC 3.1.4.53). Catalysed by 3',5'-cyclic-AMP phosphodiesterase: FKG96_10145, FKG96_21455.
* Guanine => GMP. GMP + Diphosphate <=> Guanine + 5-Phospho-alpha-D-ribose 1-diphosphate (R01229, EC 2.4.2.8). Catalysed by hypoxanthine phosphoribosyltransferase: hpt.
* dGTP => dGMP. dGTP + H2O <=> dGMP + Diphosphate (R01855, EC 3.6.1.-). Catalysed by XTP/dITP diphosphohydrolase: FKG96_04275.
* dGMP <=> Deoxyguanosine. dGMP + H2O <=> Deoxyguanosine + Orthophosphate (R01968, EC 3.1.3.5). Catalysed by 5'-nucleotidase: FKG96_14830; 5'/3'-nucleotidase: surE.
* dGMP <=> dGDP. ATP + dGMP <=> ADP + dGDP (R02090, EC 2.7.4.8). Catalysed by guanylate kinase: FKG96_04510.
* N6-Succino-2-amino-2'-deoxyadenylate => dZMP. N6-Succino-2-amino-2'-deoxyadenylate <=> dZMP + Fumarate (R12851, EC 4.3.2.2). Catalysed by adenylosuccinate lyase: purB.
* dZMP => dZDP. dZMP + ATP <=> dZDP + ADP (R12852, EC 2.7.4.8). Catalysed by guanylate kinase: FKG96_04510.
* dZDP => dZTP. dZDP + ATP <=> dZTP + ADP (R12853, EC 2.7.4.6). Catalysed by nucleoside-diphosphate kinase: FKG96_03150.
* Deoxyguanosine <=> Guanine. Deoxyguanosine + Orthophosphate <=> Guanine + 2-Deoxy-D-ribose 1-phosphate (R01969, EC 2.4.2.1). Catalysed by purine-nucleoside phosphorylase: FKG96_25320.
* dGTP => Deoxyguanosine. dGTP + H2O <=> Deoxyguanosine + Triphosphate (R01856, EC 3.1.5.1). Catalysed by dGTPase: FKG96_03200.
* GTP => Guanosine 3'-diphosphate 5'-triphosphate. ATP + GTP <=> AMP + Guanosine 3'-diphosphate 5'-triphosphate (R00429, EC 2.7.6.5). Catalysed by GTP diphosphokinase / guanosine-3',5'-bis(diphosphate) 3'-diphosphatase: FKG96_12780.
* Guanosine 3'-diphosphate 5'-triphosphate <=> Guanosine 3',5'-bis(diphosphate). Guanosine 3'-diphosphate 5'-triphosphate + H2O <=> Guanosine 3',5'-bis(diphosphate) + Orthophosphate (R03409, EC 3.6.1.11, 3.6.1.40). Catalysed by exopolyphosphatase / guanosine-5'-triphosphate,3'-diphosphate pyrophosphatase: FKG96_13660.
* Guanosine 3',5'-bis(diphosphate) <=> GDP. Guanosine 3',5'-bis(diphosphate) + H2O <=> GDP + Diphosphate (R00336, EC 3.1.7.2). Catalysed by GTP diphosphokinase / guanosine-3',5'-bis(diphosphate) 3'-diphosphatase: FKG96_12780.
* GTP => 3',5'-Cyclic GMP. GTP <=> 3',5'-Cyclic GMP + Diphosphate (R00434, EC 4.6.1.1). Catalysed by adenylate cyclase: FKG96_08325, FKG96_18825.
* IDP <=> ITP. ATP + IDP <=> ADP + ITP (R00722, EC 2.7.4.6). Catalysed by nucleoside-diphosphate kinase: FKG96_03150.
* ITP => IMP. ITP + H2O <=> IMP + Diphosphate (R00720, EC 3.6.1.66). Catalysed by XTP/dITP diphosphohydrolase: FKG96_04275.
* alpha-D-Ribose 1-phosphate <=> D-Ribose 5-phosphate (R01057, EC 5.4.2.2). Catalysed by phosphoglucomutase: FKG96_06960.
* XTP => Xanthosine 5'-phosphate. XTP + H2O <=> Xanthosine 5'-phosphate + Diphosphate (R02720, EC 3.6.1.66). Catalysed by XTP/dITP diphosphohydrolase: FKG96_04275.
* dIDP <=> dITP. ATP + dIDP <=> ADP + dITP (R03530, EC 2.7.4.6). Catalysed by nucleoside-diphosphate kinase: FKG96_03150.
* dITP => 2'-Deoxyinosine 5'-phosphate. dITP + H2O <=> 2'-Deoxyinosine 5'-phosphate + Diphosphate (R03531, EC 3.6.1.66). Catalysed by XTP/dITP diphosphohydrolase: FKG96_04275.
* 3'-AMP => Adenosine. 3'-AMP + H2O <=> Adenosine + Orthophosphate (R01562, EC 3.1.3.6). Catalysed by 5'/3'-nucleotidase: surE.
* Guanosine 3'-phosphate => Guanosine. Guanosine 3'-phosphate + H2O <=> Guanosine + Orthophosphate (R02148, EC 3.1.3.6). Catalysed by 5'/3'-nucleotidase: surE.
* Sulfate => Adenylyl sulfate. ATP + Sulfate <=> Diphosphate + Adenylyl sulfate (R00529, EC 2.7.7.4). Catalysed by sulfate adenylyltransferase subunit 1: FKG96_13795; sulfate adenylyltransferase subunit 2: cysD (FKG96_13790).

## Modules complete in this genome
* De novo purine biosynthesis, PRPP + glutamine => IMP (M00048)
* Adenine ribonucleotide biosynthesis, IMP => ADP,ATP (M00049)
* Guanine ribonucleotide biosynthesis, IMP => GDP,GTP (M00050)
* Deoxyribonucleotide biosynthesis, ADP/GDP/CDP/UDP => dATP/dGTP/dCTP/dUTP (M00053)
* PRPP biosynthesis, ribose-5P => PRPP (M00005)
* Guanine ribonucleotide degradation, GMP => Urate (M00959)
